Organism: Mesorhizobium amorphae CCNWGS0123. Proteins placed by automatic annotation (unreviewed entries).

Sub-pathway: D-alanine from L-alanine
Step 1 of 1: alanine racemase (EC 5.1.1.1). Genes: MEA186_25494 (G6YGI8)
  L-alanine = D-alanine [RHEA:20249]

Pathway: D-alanine biosynthesis (amino-acid biosynthesis) in Mesorhizobium amorphae CCNWGS0123.
